One subsystem of AGORA2 Streptomyces massiliensis AP10, a genome-scale metabolic model of Streptomyces massiliensis AP10, version 2.01: 8 reactions and 80 genes.

1. acetyl-CoA C-acyltransferase (butanoyl-CoA) (r), EC 2.3.1.16
   Acetyl-CoA + Butanoyl-CoA <-> 3-Oxohexanoyl-CoA + CoA  (cytosol)
   Genes: (Streptomyces_massiliensis_AP10.RAST.CDS.3538 or Streptomyces_massiliensis_AP10.RAST.CDS.6179 or Streptomyces_massiliensis_AP10.RAST.CDS.6429 or Streptomyces_massiliensis_AP10.RAST.CDS.4153 or Streptomyces_massiliensis_AP10.RAST.CDS.1372) or (Streptomyces_massiliensis_AP10.RAST.CDS.3538 or Streptomyces_massiliensis_AP10.RAST.CDS.6179 or Streptomyces_massiliensis_AP10.RAST.CDS.4153 or Streptomyces_massiliensis_AP10.RAST.CDS.1372)

2. acetyl-CoA C-acyltransferase (hexanoyl-CoA) (r), EC 2.3.1.16
   Acetyl-CoA + Hexanoyl-CoA (n-C6:0CoA) <-> 3-Oxooctanoyl-CoA + CoA  (cytosol)
   Genes: Streptomyces_massiliensis_AP10.RAST.CDS.6179 or Streptomyces_massiliensis_AP10.RAST.CDS.6429 or Streptomyces_massiliensis_AP10.RAST.CDS.3538 or Streptomyces_massiliensis_AP10.RAST.CDS.1372 or Streptomyces_massiliensis_AP10.RAST.CDS.4153

3. acetyl-CoA C-acyltransferase (octanoyl-CoA) (r), EC 2.3.1.16
   Acetyl-CoA + Octanoyl-CoA (n-C8:0CoA) <-> 3-Oxodecanoyl-CoA + CoA  (cytosol)
   Genes: Streptomyces_massiliensis_AP10.RAST.CDS.3538 or Streptomyces_massiliensis_AP10.RAST.CDS.6179 or Streptomyces_massiliensis_AP10.RAST.CDS.6429 or Streptomyces_massiliensis_AP10.RAST.CDS.4153 or Streptomyces_massiliensis_AP10.RAST.CDS.1372

4. acetyl-CoA C-acyltransferase (decanoyl-CoA) (r), EC 2.3.1.16
   Acetyl-CoA + Decanoyl-CoA (n-C10:0CoA) <-> 3-Oxododecanoyl-CoA + CoA  (cytosol)
   Genes: Streptomyces_massiliensis_AP10.RAST.CDS.3538 or Streptomyces_massiliensis_AP10.RAST.CDS.6429 or Streptomyces_massiliensis_AP10.RAST.CDS.6179 or Streptomyces_massiliensis_AP10.RAST.CDS.4153 or Streptomyces_massiliensis_AP10.RAST.CDS.1372

5. acetyl-CoA C-acyltransferase (dodecanoyl-CoA) (r), EC 2.3.1.16
   Acetyl-CoA + Dodecanoyl-CoA (n-C12:0CoA) <-> 3-Oxotetradecanoyl-CoA + CoA  (cytosol)
   Genes: Streptomyces_massiliensis_AP10.RAST.CDS.4153 or Streptomyces_massiliensis_AP10.RAST.CDS.1372 or Streptomyces_massiliensis_AP10.RAST.CDS.3538 or Streptomyces_massiliensis_AP10.RAST.CDS.6429 or Streptomyces_massiliensis_AP10.RAST.CDS.6179

6. acetyl-CoA C-acyltransferase (tetradecanoyl-CoA) (r), EC 2.3.1.16
   Acetyl-CoA + Tetradecanoyl-CoA (n-C14:0CoA) <-> 3-oxopalmitoyl-CoA(4-) + CoA  (cytosol)
   Genes: Streptomyces_massiliensis_AP10.RAST.CDS.6429 or Streptomyces_massiliensis_AP10.RAST.CDS.6179 or Streptomyces_massiliensis_AP10.RAST.CDS.3538 or Streptomyces_massiliensis_AP10.RAST.CDS.1372 or Streptomyces_massiliensis_AP10.RAST.CDS.4153

7. Acetyl Coenzyme A Acp Transacylase, EC 2.3.1.38
   acyl carrier protein + Acetyl-CoA <-> Acetyl-ACP + CoA  (cytosol)
   Genes: (Streptomyces_massiliensis_AP10.RAST.CDS.1907 or Streptomyces_massiliensis_AP10.RAST.CDS.6031 or Streptomyces_massiliensis_AP10.RAST.CDS.1898 or Streptomyces_massiliensis_AP10.RAST.CDS.4538 or Streptomyces_massiliensis_AP10.RAST.CDS.6330 or Streptomyces_massiliensis_AP10.RAST.CDS.6327) and (Streptomyces_massiliensis_AP10.RAST.CDS.6329 or Streptomyces_massiliensis_AP10.RAST.CDS.6797 or Streptomyces_massiliensis_AP10.RAST.CDS.7219 or Streptomyces_massiliensis_AP10.RAST.CDS.1356 or Streptomyces_massiliensis_AP10.RAST.CDS.4523)

8. Malonyl Coenzyme A-Acp Transacylase, EC 2.3.1.85
   acyl carrier protein + Malonyl-CoA <-> CoA + Malonyl-[acyl-carrier protein]  (cytosol)
   Genes: Streptomyces_massiliensis_AP10.RAST.CDS.7343 or Streptomyces_massiliensis_AP10.RAST.CDS.7142 or Streptomyces_massiliensis_AP10.RAST.CDS.6715 or Streptomyces_massiliensis_AP10.RAST.CDS.5847 or Streptomyces_massiliensis_AP10.RAST.CDS.5830 or Streptomyces_massiliensis_AP10.RAST.CDS.7338 or Streptomyces_massiliensis_AP10.RAST.CDS.7383 or Streptomyces_massiliensis_AP10.RAST.CDS.5848 or Streptomyces_massiliensis_AP10.RAST.CDS.5713 or Streptomyces_massiliensis_AP10.RAST.CDS.7143 or Streptomyces_massiliensis_AP10.RAST.CDS.5844 or Streptomyces_massiliensis_AP10.RAST.CDS.5834 or Streptomyces_massiliensis_AP10.RAST.CDS.5617 or Streptomyces_massiliensis_AP10.RAST.CDS.7217 or Streptomyces_massiliensis_AP10.RAST.CDS.7429 or Streptomyces_massiliensis_AP10.RAST.CDS.5846 or Streptomyces_massiliensis_AP10.RAST.CDS.6852 or Streptomyces_massiliensis_AP10.RAST.CDS.6453 or Streptomyces_massiliensis_AP10.RAST.CDS.7144 or Streptomyces_massiliensis_AP10.RAST.CDS.4526 or Streptomyces_massiliensis_AP10.RAST.CDS.6134 or Streptomyces_massiliensis_AP10.RAST.CDS.6451 or Streptomyces_massiliensis_AP10.RAST.CDS.7370 or Streptomyces_massiliensis_AP10.RAST.CDS.1987 or Streptomyces_massiliensis_AP10.RAST.CDS.6851 or Streptomyces_massiliensis_AP10.RAST.CDS.7437 or Streptomyces_massiliensis_AP10.RAST.CDS.4524 or Streptomyces_massiliensis_AP10.RAST.CDS.6452 or Streptomyces_massiliensis_AP10.RAST.CDS.5827 or Streptomyces_massiliensis_AP10.RAST.CDS.7346 or Streptomyces_massiliensis_AP10.RAST.CDS.6039 or Streptomyces_massiliensis_AP10.RAST.CDS.7417 or Streptomyces_massiliensis_AP10.RAST.CDS.7334 or Streptomyces_massiliensis_AP10.RAST.CDS.6710 or Streptomyces_massiliensis_AP10.RAST.CDS.7384 or Streptomyces_massiliensis_AP10.RAST.CDS.6718 or Streptomyces_massiliensis_AP10.RAST.CDS.6717 or Streptomyces_massiliensis_AP10.RAST.CDS.1992 or Streptomyces_massiliensis_AP10.RAST.CDS.6716 or Streptomyces_massiliensis_AP10.RAST.CDS.6164 or Streptomyces_massiliensis_AP10.RAST.CDS.7435 or Streptomyces_massiliensis_AP10.RAST.CDS.6867 or Streptomyces_massiliensis_AP10.RAST.CDS.5840 or Streptomyces_massiliensis_AP10.RAST.CDS.5718 or Streptomyces_massiliensis_AP10.RAST.CDS.5715 or Streptomyces_massiliensis_AP10.RAST.CDS.7140 or Streptomyces_massiliensis_AP10.RAST.CDS.6326 or Streptomyces_massiliensis_AP10.RAST.CDS.5714 or Streptomyces_massiliensis_AP10.RAST.CDS.7431 or Streptomyces_massiliensis_AP10.RAST.CDS.7141 or Streptomyces_massiliensis_AP10.RAST.CDS.5620 or Streptomyces_massiliensis_AP10.RAST.CDS.1988 or Streptomyces_massiliensis_AP10.RAST.CDS.1990 or Streptomyces_massiliensis_AP10.RAST.CDS.6454 or Streptomyces_massiliensis_AP10.RAST.CDS.7218 or Streptomyces_massiliensis_AP10.RAST.CDS.6042 or Streptomyces_massiliensis_AP10.RAST.CDS.7436 or Streptomyces_massiliensis_AP10.RAST.CDS.7418 or Streptomyces_massiliensis_AP10.RAST.CDS.5719 or Streptomyces_massiliensis_AP10.RAST.CDS.7007 or Streptomyces_massiliensis_AP10.RAST.CDS.7397 or Streptomyces_massiliensis_AP10.RAST.CDS.7400 or Streptomyces_massiliensis_AP10.RAST.CDS.1991 or Streptomyces_massiliensis_AP10.RAST.CDS.7133

Subsystem: Fatty acid oxidation